DTTP biosynthesis in Parapedobacter koreensis

Class: Pyrimidine metabolism. Proteins placed by automatic annotation (unreviewed entries).

Member: thymidylate synthase (EC 2.1.1.45). Genes: thyA (SAMN05421740_103450, A0A1H7MD89)
  dUMP + (6R)-5,10-methylene-5,6,7,8-tetrahydrofolate = 7,8-dihydrofolate + dTMP [RHEA:12104]
